FMN biosynthesis in Pseudodesulfovibrio hydrargyri

Class: Cofactor biosynthesis. Proteins placed by automatic annotation (unreviewed entries).

Sub-pathway: FMN from riboflavin (ATP route)
Step 1 of 1: riboflavin kinase (EC 2.7.1.26); FAD synthase (EC 2.7.7.2). Genes: ribF (BerOc1_02879, A0A1J5N7Z6)
  riboflavin + ATP = FMN + ADP + H(+) [RHEA:14357]
  FMN + ATP + H(+) = FAD + diphosphate [RHEA:17237]
